One subsystem of Gut microbiome atlas model msp_0563, a genome-scale metabolic model of unclassified Lachnospiraceae (metagenomic species pangenome msp_0563): 15 reactions.
The model file names no subsystems; reactions are grouped by the subsystem or pathway that their identifiers have in BiGG, VMH, KEGG or MetaCyc, so a group may be only a fragment of its pathway.

reaction | equation | compartment | EC | gene rule | PMID
Hexosaminidase | H2O + Chitobiose -> 2 N-Acetyl-D-glucosamine | cytosol | 3.2.1.52 | - | -
N-Acetylneuraminate pyruvate-lyase | Neu5Ac <-> Pyruvate + N-Acetyl-D-mannosamine | cytosol | 4.1.3.3 | - | -
N-Acetyl-D-glucosamine-6-phosphate amidohydrolase | H2O + N-Acetyl-D-glucosamine 6-phosphate -> Acetate + D-Glucosamine phosphate | cytosol | 3.5.1.25 | - | -
D-Glucosamine-6-phosphate ketol-isomerase(deaminating) | H2O + D-Glucosamine phosphate <-> NH3 + D-fructose-6-phosphate | cytosol | 3.5.99.6 | - | -
D-Glucosamine 1-phosphate 1,6-phosphomutase | D-Glucosamine1-phosphate <-> D-Glucosamine phosphate | cytosol | 5.4.2.10, 5.4.2.2 | - | -
N-Acetyl-D-glucosamine 6-phosphate 2-epimerase | N-Acetyl-D-glucosamine 6-phosphate <-> N-Acetylmannosamine 6-phosphate | cytosol | 5.1.3.9 | - | -
CDPglucose 4,6-hydro-lyase | CDP-glucose -> H2O + CDP-4-dehydro-6-deoxy-D-glucose | cytosol | 4.2.1.45 | - | -
CDP-4-dehydro-3,6-dideoxy-D-glucose:NAD+ 3-oxydoreductase | NADH + H+ + CDP-4-dehydro-6-deoxy-D-glucose -> H2O + NAD + CDP-4-dehydro-3,6-dideoxy-D-glucose | cytosol | 1.17.1.1 | - | -
CDP-4-dehydro-3,6-dideoxy-D-glucose:NADP+ 3-oxydoreductase | NADPH + H+ + CDP-4-dehydro-6-deoxy-D-glucose -> H2O + NADP + CDP-4-dehydro-3,6-dideoxy-D-glucose | cytosol | 1.17.1.1 | - | -
Acetyl-CoA:D-glucosamine-1-phosphate N-acetyltransferase | Acetyl-CoA + D-Glucosamine1-phosphate -> CoA + H+ + N-Acetyl-D-glucosamine1-phosphate | cytosol | 2.3.1.157, 2.3.1.4 | - | -
UTP:N-acetyl-alpha-D-glucosamine-1-phosphate uridylyltransferase | UTP + N-Acetyl-D-glucosamine1-phosphate <-> PPi + UDP-N-acetylglucosamine | cytosol | 2.7.7.23 | - | -
Phosphoenolpyruvate:UDP-N-acetyl-D-glucosamine | UDP-N-acetylglucosamine + Phosphoenolpyruvate <-> Phosphate + H+ + UDP-N-acetylglucosamine enolpyruvate | cytosol | 2.5.1.7 | - | -
UDP-N-acetylmuramate:NADP+ oxidoreductase | NADH + H+ + UDP-N-acetylglucosamine enolpyruvate -> NAD + UDP-MurNAc | cytosol | 1.1.1.158 | - | -
UDP-N-acetylmuramate:NADP+ oxidoreductase | NADPH + H+ + UDP-N-acetylglucosamine enolpyruvate -> NADP + UDP-MurNAc | cytosol | 1.1.1.158 | - | -
rxn07476 | Undecaprenylphosphate + UDP-L-Ara4FN <-> UDP + Undecaprenyl phosphate alpha-L-Ara4FN | cytosol | 2.7.8.- | - | -

Subsystem: Amino sugar and nucleotide sugar metabolism